Organism: Pardalotus punctatus. Proteins placed by automatic annotation (unreviewed entries).

Member: aminocarboxymuconate-semialdehyde decarboxylase (EC 4.1.1.45). Genes: Acmsd (PARPUN_R00938, A0A7L3IFK8)
  (2Z,4Z)-2-amino-3-carboxymuconate 6-semialdehyde + H(+) = 2-aminomuconate 6-semialdehyde + CO2 [RHEA:16557]

Pathway: quinolate metabolism (secondary metabolite metabolism) in Pardalotus punctatus.
